# Protein degradation > peptidase families > cysteine-type peptidase activities > SUMO-specific protease families

Organism: Galdieria sulphuraria
Source: MapMan bin assignment (Mercator4 X4, Ensembl Plants 39)

Protein degradation > peptidase families > cysteine-type peptidase activities > SUMO-specific protease families > ULP1 protease (1):
Gasu_53310

Identifier: 19.5.1.7
Parent bin: Protein degradation > peptidase families > cysteine-type peptidase activities
Child terms with annotated genes: Protein degradation > peptidase families > cysteine-type peptidase activities > SUMO-specific protease families > ULP1 protease (1)
